Protein lipoylation via endogenous pathway in Moschus moschiferus

Class: Protein modification. Proteins placed by automatic annotation (unreviewed entries).

Sub-pathway: protein N(6)-(lipoyl)lysine from octanoyl-[acyl-carrier-protein]
Step 1 of 2: lipoyl(octanoyl) transferase (EC 2.3.1.181). Genes: LIPT2 (A0A8C6DQX6)
  octanoyl-[ACP] + L-lysyl-[protein] = N(6)-octanoyl-L-lysyl-[protein] + holo-[ACP] + H(+) [RHEA:17665]
Step 2 of 2: lipoyl synthase (EC 2.8.1.8). Genes: LIAS (A0A8C6G255)
  [[Fe-S] cluster scaffold protein carrying a second [4Fe-4S](2+) cluster] + N(6)-octanoyl-L-lysyl-[protein] + 2 oxidized [2Fe-2S]-[ferredoxin] + 2 S-adenosyl-L-methionine + 4 H(+) = [[Fe-S] cluster scaffold protein] + N(6)-[(R)-dihydrolipoyl]-L-lysyl-[protein] + 4 Fe(3+) + 2 hydrogen sulfide + 2 5'-deoxyadenosine + 2 L-methionine + 2 reduced [2Fe-2S]-[ferredoxin] [RHEA:16585]
